# Nucleocytoplasmic transport - Molothrus aeneus (bronzed cowbird)
KEGG pathway maen03013
Organism: Molothrus aeneus (bronzed cowbird) (Eukaryotes > Animals > Birds > Passeriformes)
Genes are placed on KEGG's reference pathway by orthology. The organism may not use every step.
Only part of this genome's gene assignments is listed here.
Class: Genetic Information Processing > Translation

Genes
EEF1A1 (136554983): elongation factor 1-alpha [K03231]
EEF1A2 (136564062): elongation factor 1-alpha [K03231]
NMD3 (136560585): 60S ribosomal export protein NMD3 [K07562]
TPR (136559898): nucleoprotein TPR [K09291]
UBE2I (136563412): ubiquitin-conjugating enzyme E2 I [K10577]
SUMO1 (136559023): small ubiquitin-related modifier [K12160]
SUMO2 (136566433): small ubiquitin-related modifier [K12160]
RBM8A (136568207): RNA-binding protein 8A [K12876]
MAGOH (136560047): protein mago nashi [K12877]
THOC1 (136564364): THO complex subunit 1 [K12878]
THOC2 (136562422): THO complex subunit 2 [K12879]
THOC3 (136563025): THO complex subunit 3 [K12880]
ALYREF (136566698): THO complex subunit 4 [K12881]
NCBP1 (136568661): nuclear cap-binding protein subunit 1 [K12882]
EIF4A3 (136554437): ATP-dependent RNA helicase [K13025; EC 5.6.2.7]
SNUPN (136562324): snurportin-1 [K13151]
SRRM1 (136565872): serine/arginine repetitive matrix protein 1 [K13171]
THOC5 (136564192): THO complex subunit 5 [K13174]
THOC7 (136561576): THO complex subunit 7 [K13176]
SEC13 (136561852): protein transport protein SEC13 [K14004]
NXT2 (136562652): NTF2-related export protein 1/2 [K14285]
XPOT (136556776): exportin-T [K14288]
XPO5 (136554597): exportin-5 [K14289]
XPO1 (136554205): exportin-1 [K14290]
PHAX (136569022): phosphorylated adapter RNA export protein [K14291]
NUP50 (136556656): nuclear pore complex protein Nup50 [K14295]
NUP153 (136561794): nuclear pore complex protein Nup153 [K14296]
NUP133 (136554633): nuclear pore complex protein Nup133 [K14300]
NUP107 (136557021): nuclear pore complex protein Nup107 [K14301]
NUP160 (136557630): nuclear pore complex protein Nup160 [K14303]
NUP85 (136566493): nuclear pore complex protein Nup85 [K14304]
NUP58 (136553368): nucleoporin p58/p45 [K14307]
NUP54 (136556277): nuclear pore complex protein Nup54 [K14308]
NUP93 (136561241): nuclear pore complex protein Nup93 [K14309]
NUP188 (136564858): nuclear pore complex protein Nup188 [K14311]
NUP155 (136568716): nuclear pore complex protein Nup155 [K14312]
NUP210 (136561523): nuclear pore complex protein Nup210 [K14314]
NDC1 (136560068): nucleoporin NDC1 [K14315]
POM121 (136565251): nuclear pore complex protein Nup121 [K14316]
RANGAP1 (136556703): Ran GTPase-activating protein 1 [K14319]
CASC3 (136567410): protein CASC3 [K14323]
RNPS1 (136563305): RNA-binding protein with serine-rich domain 1 [K14325]
UPF1 (136566828): regulator of nonsense transcripts 1 [K14326; EC 5.6.2.5, 5.6.2.3]
UPF2 (136557301): regulator of nonsense transcripts 2 [K14327]
UPF3B (136562471): regulator of nonsense transcripts 3 [K14328]
KPNA5 (136554802): importin subunit alpha-6/7 [K15042]
KPNA6 (136565840): importin subunit alpha-6/7 [K15042]
KPNA7 (136563387): importin subunit alpha-1/8 [K15043]
KPNA2 (136566633): importin subunit alpha-1/8 [K15043]
TNPO3 (136557365): transportin-3 [K15436]
CSE1L (136563917): exportin-2 (importin alpha re-exporter) [K18423]
136565320: ATP-dependent RNA helicase DDX19/DBP5 [K18655; EC 5.6.2.7]
GLE1 (136564680): nucleoporin GLE1 [K18723]
TNPO2 (136569971): transportin-2 [K18727]
TNPO1 (136569156): transportin-1 [K18752]
IPO7 (136557584): importin-7 [K20223]
IPO9 (136566187): importin-9 [K20224]
TMEM33 (136555635): transmembrane protein 33 [K20724]
KPNA3 (136553441): importin subunit alpha-4/3 [K23583]
KPNA4 (136560513): importin subunit alpha-4/3 [K23583]
KPNA1 (136571620): importin subunit alpha-5 [K23940]
136554259: protein ELYS [K25129]
XPO6 (136563535): exportin-6 [K25204]
